UMP biosynthesis via de novo pathway in Chryseobacterium geocarposphaerae

Class: Pyrimidine metabolism. Proteins placed by automatic annotation (unreviewed entries).

Sub-pathway: (S)-dihydroorotate from bicarbonate
Step 1 of 3: carbamoyl-phosphate synthase (glutamine-hydrolyzing) (EC 6.3.5.5); glutaminase (EC 3.5.1.2). Genes: carA (CLV73_0318, A0A2M9C6A7)
  hydrogencarbonate + L-glutamine + 2 ATP + H2O = carbamoyl phosphate + L-glutamate + 2 ADP + phosphate + 2 H(+) [RHEA:18633]
  L-glutamine + H2O = L-glutamate + NH4(+) [RHEA:15889]
Step 1 of 3: carbamoyl-phosphate synthase (glutamine-hydrolyzing) (EC 6.3.5.5); carbamoyl-phosphate synthase (ammonia) (EC 6.3.4.16). Genes: carB (CLV73_0319, A0A2M9C691)
  hydrogencarbonate + L-glutamine + 2 ATP + H2O = carbamoyl phosphate + L-glutamate + 2 ADP + phosphate + 2 H(+) [RHEA:18633]
  hydrogencarbonate + NH4(+) + 2 ATP = carbamoyl phosphate + 2 ADP + phosphate + 2 H(+) [RHEA:18029]
Step 2 of 3: aspartate carbamoyltransferase (EC 2.1.3.2). Genes: pyrB (CLV73_0317, A0A2M9C672)
  carbamoyl phosphate + L-aspartate = N-carbamoyl-L-aspartate + phosphate + H(+) [RHEA:20013]

Sub-pathway: orotate from (S)-dihydroorotate (quinone route)
Step 1 of 1: dihydroorotate dehydrogenase (quinone) (EC 1.3.5.2). Genes: pyrD (CLV73_2703, A0A2M9C1N1)
  (S)-dihydroorotate + a quinone = orotate + a quinol [RHEA:30187]

Sub-pathway: UMP from orotate
Step 1 of 2: orotate phosphoribosyltransferase (EC 2.4.2.10). Genes: pyrE (CLV73_2031, A0A2M9CAY1)
  orotidine 5'-phosphate + diphosphate = orotate + 5-phospho-alpha-D-ribose 1-diphosphate [RHEA:10380]
